Organism: Thiospirochaeta perfilievii P, genome GCF_008329945.1 (Spirochaetota); 8 of 9 orthologous groups of one pathway present.

- FolE, GTP cyclohydrolase I (COG0302; EC 3.5.4.16): EW093_RS04880 (WP_149567320.1, 186 aa)
  GTP + H2O = 7,8-dihydroneopterin 3'-triphosphate + formate + H(+)
- NIF3, GTP cyclohydrolase II (COG0327; EC 3.5.4.16): EW093_RS07205 (WP_149567743.1, 252 aa)
  GTP + H2O = 7,8-dihydroneopterin 3'-triphosphate + formate + H(+)
- PhoA, Alkaline phosphatase (COG1785; EC 3.1.3.1): EW093_RS11625 (WP_149568571.1, 482 aa)
  a phosphate monoester + H2O = an alcohol + phosphate
- FolB, Dihydroneopterin aldolase (COG1539; EC 4.1.2.25): EW093_RS04870 (WP_149567318.1, 121 aa)
  7,8-dihydroneopterin = 6-hydroxymethyl-7,8-dihydropterin + glycolaldehyde
- FolK, 7,8-dihydro-6-hydroxymethylpterin-pyrophosphokinase (COG0801; EC 2.7.6.3): EW093_RS04865 (WP_149567317.1, 157 aa)
  6-hydroxymethyl-7,8-dihydropterin + ATP = (7,8-dihydropterin-6-yl)methyl diphosphate + AMP + H(+)
- FolP, Dihydropteroate synthase (COG0294; EC 2.5.1.15): EW093_RS04875 (WP_149567319.1, 282 aa)
  (7,8-dihydropterin-6-yl)methyl diphosphate + 4-aminobenzoate = 7,8-dihydropteroate + diphosphate
- FolC, Folylpolyglutamate synthase/Dihydrofolate synthase (COG0285; EC 6.3.2.12;EC 6.3.2.17): EW093_RS12575 (WP_149568753.1, 423 aa)
  7,8-dihydropteroate + L-glutamate + ATP = 7,8-dihydrofolate + ADP + phosphate + H(+); (6S)-5,6,7,8-tetrahydrofolyl-(gamma-L-Glu)(n) + L-glutamate + ATP = (6S)-5,6,7,8-tetrahydrofolyl-(gamma-L-Glu)(n+1) + ADP + phosphate + H(+)
- FolA, Dihydrofolate reductase (COG0262; EC 1.5.1.3): EW093_RS03355 (WP_149567031.1, 158 aa)
  (6S)-5,6,7,8-tetrahydrofolate + NADP(+) = 7,8-dihydrofolate + NADPH + H(+)
Not found in this genome: FolE2 (COG1469)

Pathway or system: Folate biosynthesis.
